Pathway: Aminoacyl-tRNA biosynthesis - Kinneretia aquatilis
KEGG pathway paqa00970
Organism: Kinneretia aquatilis (Prokaryotes > Bacteria > Betaproteobacteria > Roseateles)
Derived from the reference map by orthology, which does not show that the pathway is active here.
Class: Genetic Information Processing > Translation

## Reactions
L-Tyrosine => L-Tyrosyl-tRNA(Tyr). ATP + L-Tyrosine + tRNA(Tyr) <=> AMP + Diphosphate + L-Tyrosyl-tRNA(Tyr) (R02918, EC 6.1.1.1). Catalysed by tyrosyl-tRNA synthetase: tyrS (K9V56_004890).
L-Alanine => L-Alanyl-tRNA. ATP + L-Alanine + tRNA(Ala) <=> AMP + Diphosphate + L-Alanyl-tRNA (R03038, EC 6.1.1.7). Catalysed by alanyl-tRNA synthetase: alaS (K9V56_008060).
L-Arginine => L-Arginyl-tRNA(Arg). ATP + L-Arginine + tRNA(Arg) <=> AMP + Diphosphate + L-Arginyl-tRNA(Arg) (R03646, EC 6.1.1.19). Catalysed by arginyl-tRNA synthetase: argS (K9V56_021870).
L-Asparaginyl-tRNA(Asn) => L-Aspartyl-tRNA(Asn). L-Asparaginyl-tRNA(Asn) + L-Glutamate + Orthophosphate + ADP <=> L-Aspartyl-tRNA(Asn) + L-Glutamine + ATP + H2O (R04212, EC 6.3.5.6). Catalysed by aspartyl-tRNA(Asn)/glutamyl-tRNA(Gln) amidotransferase subunit A: K9V56_002005, K9V56_015490, gatA (K9V56_022315); aspartyl-tRNA(Asn)/glutamyl-tRNA(Gln) amidotransferase subunit B: gatB (K9V56_022320); aspartyl-tRNA(Asn)/glutamyl-tRNA(Gln) amidotransferase subunit C: gatC (K9V56_022310).
L-Cysteine => L-Cysteinyl-tRNA(Cys). ATP + L-Cysteine + tRNA(Cys) <=> AMP + Diphosphate + L-Cysteinyl-tRNA(Cys) (R03650, EC 6.1.1.16). Catalysed by cysteinyl-tRNA synthetase: cysS (K9V56_014300).
L-Glutamine => Glutaminyl-tRNA. ATP + L-Glutamine + tRNA(Gln) <=> AMP + Diphosphate + Glutaminyl-tRNA (R03652, EC 6.1.1.18). Catalysed by glutaminyl-tRNA synthetase: K9V56_008630.
Glutaminyl-tRNA => L-Glutamyl-tRNA(Gln). Glutaminyl-tRNA + L-Glutamate + Orthophosphate + ADP <=> L-Glutamyl-tRNA(Gln) + L-Glutamine + ATP + H2O (R03905, EC 6.3.5.7). Catalysed by aspartyl-tRNA(Asn)/glutamyl-tRNA(Gln) amidotransferase subunit A: K9V56_002005, K9V56_015490, gatA; aspartyl-tRNA(Asn)/glutamyl-tRNA(Gln) amidotransferase subunit B: gatB; aspartyl-tRNA(Asn)/glutamyl-tRNA(Gln) amidotransferase subunit C: gatC.
Glycine => Glycyl-tRNA(Gly). ATP + Glycine + tRNA(Gly) <=> AMP + Diphosphate + Glycyl-tRNA(Gly) (R03654, EC 6.1.1.14). Catalysed by glycyl-tRNA synthetase alpha chain: glyQ (K9V56_004480); glycyl-tRNA synthetase beta chain: glyS (K9V56_004485).
L-Histidine => L-Histidyl-tRNA(His). ATP + L-Histidine + tRNA(His) <=> AMP + Diphosphate + L-Histidyl-tRNA(His) (R03655, EC 6.1.1.21). Catalysed by histidyl-tRNA synthetase: hisS (K9V56_015570).
L-Isoleucine => L-Isoleucyl-tRNA(Ile). ATP + L-Isoleucine + tRNA(Ile) <=> AMP + Diphosphate + L-Isoleucyl-tRNA(Ile) (R03656, EC 6.1.1.5). Catalysed by isoleucyl-tRNA synthetase: ileS (K9V56_013740).
L-Leucine => L-Leucyl-tRNA. ATP + L-Leucine + tRNA(Leu) <=> AMP + Diphosphate + L-Leucyl-tRNA (R03657, EC 6.1.1.4). Catalysed by leucyl-tRNA synthetase: leuS (K9V56_021355).
L-Lysine => L-Lysyl-tRNA. ATP + L-Lysine + tRNA(Lys) <=> AMP + Diphosphate + L-Lysyl-tRNA (R03658, EC 6.1.1.6). Catalysed by lysyl-tRNA synthetase, class II: lysS (K9V56_016900).
L-Methionine => L-Methionyl-tRNA. ATP + L-Methionine + tRNA(Met) <=> AMP + Diphosphate + L-Methionyl-tRNA (R03659, EC 6.1.1.10). Catalysed by methionyl-tRNA synthetase: metG (K9V56_007860).
L-Methionyl-tRNA + 10-Formyltetrahydrofolate <=> Tetrahydrofolate + N-Formylmethionyl-tRNA (R03940, EC 2.1.2.9). Catalysed by methionyl-tRNA formyltransferase: fmt (K9V56_020405).
L-Phenylalanine => L-Phenylalanyl-tRNA(Phe). ATP + L-Phenylalanine + tRNA(Phe) <=> AMP + Diphosphate + L-Phenylalanyl-tRNA(Phe) (R03660, EC 6.1.1.20). Catalysed by phenylalanyl-tRNA synthetase alpha chain: pheS (K9V56_006815); phenylalanyl-tRNA synthetase beta chain: pheT (K9V56_006820).
L-Proline => L-Prolyl-tRNA(Pro). ATP + L-Proline + tRNA(Pro) <=> AMP + Diphosphate + L-Prolyl-tRNA(Pro) (R03661, EC 6.1.1.15). Catalysed by prolyl-tRNA synthetase: K9V56_017740.
L-Serine => L-Seryl-tRNA(Ser). ATP + L-Serine + tRNA(Ser) <=> AMP + Diphosphate + L-Seryl-tRNA(Ser) (R03662, EC 6.1.1.11). Catalysed by seryl-tRNA synthetase: serS (K9V56_009015).
L-Threonine => L-Threonyl-tRNA(Thr). ATP + L-Threonine + tRNA(Thr) <=> AMP + Diphosphate + L-Threonyl-tRNA(Thr) (R03663, EC 6.1.1.3). Catalysed by threonyl-tRNA synthetase: thrS (K9V56_006795).
L-Tryptophan => L-Tryptophanyl-tRNA(Trp). ATP + L-Tryptophan + tRNA(Trp) <=> AMP + Diphosphate + L-Tryptophanyl-tRNA(Trp) (R03664, EC 6.1.1.2). Catalysed by tryptophanyl-tRNA synthetase: trpS (K9V56_010265), K9V56_022855.
L-Valine => L-Valyl-tRNA(Val). ATP + L-Valine + tRNA(Val) <=> AMP + Diphosphate + L-Valyl-tRNA(Val) (R03665, EC 6.1.1.9). Catalysed by valyl-tRNA synthetase: K9V56_013555.
L-Aspartate => L-Aspartyl-tRNA(Asp). tRNA(Asp) + L-Aspartate + ATP <=> L-Aspartyl-tRNA(Asp) + Diphosphate + AMP (R05577, EC 6.1.1.12). Catalysed by aspartyl-tRNA synthetase: aspS (K9V56_016000).
L-Glutamate => L-Glutamyl-tRNA(Glu). tRNA(Glu) + L-Glutamate + ATP <=> L-Glutamyl-tRNA(Glu) + Diphosphate + AMP (R05578, EC 6.1.1.17). Catalysed by glutamyl-tRNA synthetase: gltX (K9V56_010755).
L-Serine => L-Seryl-tRNA(Sec). ATP + L-Serine + tRNA(Sec) <=> AMP + Diphosphate + L-Seryl-tRNA(Sec) (R08218, EC 6.1.1.11). Catalysed by seryl-tRNA synthetase: serS.

## Other genes on the map
K9V56_003940: tRNA-Ala [K14218]
K9V56_003965: tRNA-Ala [K14218]
K9V56_007315: tRNA-Ala [K14218]
K9V56_010760: tRNA-Ala [K14218]
K9V56_010775: tRNA-Ala [K14218]
K9V56_001790: tRNA-Arg [K14219]
K9V56_008895: tRNA-Arg [K14219]
K9V56_008900: tRNA-Arg [K14219]
K9V56_013010: tRNA-Arg [K14219]
K9V56_015790: tRNA-Arg [K14219]
K9V56_017915: tRNA-Arg [K14219]
K9V56_016260: tRNA-Asn [K14220]
K9V56_016265: tRNA-Asn [K14220]
K9V56_010770: tRNA-Asp [K14221]
K9V56_010785: tRNA-Asp [K14221]
K9V56_007480: tRNA-Cys [K14222]
K9V56_018610: tRNA-Gln [K14223]
K9V56_010765: tRNA-Glu [K14224]
K9V56_010780: tRNA-Glu [K14224]
K9V56_017910: tRNA-Glu [K14224]
K9V56_003735: tRNA-Gly [K14225]
K9V56_007475: tRNA-Gly [K14225]
K9V56_007485: tRNA-Gly [K14225]
K9V56_007495: tRNA-Gly [K14225]
K9V56_007500: tRNA-Gly [K14225]
K9V56_008085: tRNA-Gly [K14225]
K9V56_009720: tRNA-His [K14226]
K9V56_003935: tRNA-Ile [K14227]
K9V56_003960: tRNA-Ile [K14227]
K9V56_007310: tRNA-Ile [K14227]
K9V56_007450: tRNA-Leu [K14228]
K9V56_007505: tRNA-Leu [K14228]
K9V56_009935: tRNA-Leu [K14228]
K9V56_012425: tRNA-Leu [K14228]
K9V56_015510: tRNA-Leu [K14228]
K9V56_020550: tRNA-Leu [K14228]
K9V56_008715: tRNA-Lys [K14229]
K9V56_008720: tRNA-Lys [K14229]
K9V56_004290: tRNA-Met [K14230]
K9V56_004295: tRNA-Met [K14230]
K9V56_017620: tRNA-Met [K14230]
K9V56_018555: tRNA-Ile [K14230]
K9V56_020605: tRNA-Phe [K14231]
K9V56_006835: tRNA-Pro [K14232]
K9V56_013020: tRNA-Pro [K14232]
K9V56_017775: tRNA-Pro [K14232]
K9V56_009020: tRNA-Ser [K14233]
K9V56_011230: tRNA-Ser [K14233]
K9V56_014275: tRNA-Ser [K14233]
K9V56_015735: tRNA-Ser [K14233]
K9V56_003740: tRNA-Thr [K14234]
K9V56_005690: tRNA-Thr [K14234]
K9V56_007950: tRNA-Thr [K14234]
K9V56_020600: tRNA-Thr [K14234]
K9V56_003750: tRNA-Trp [K14235]
K9V56_003730: tRNA-Tyr [K14236]
K9V56_009480: tRNA-Val [K14237]
K9V56_009485: tRNA-Val [K14237]
K9V56_009710: tRNA-Val [K14237]
K9V56_014565: tRNA-Val [K14237]
